# Phytohormone action > ethylene > biosynthesis

Organism: Arabidopsis thaliana
Source: MapMan bin assignment (MapMan store resource 532)

Phytohormone action > ethylene > biosynthesis > 1-aminocyclopropane-1-carboxylate (ACC) synthase (9):
ACS1, ACS11, ACS2, ACS4, ACS5, ACS6, ACS7, ACS8, ACS9

Phytohormone action > ethylene > biosynthesis > 1-aminocyclopropane-1-carboxylate (ACC) oxidase (5):
- ACO1
- ACO2
- AT1G12010 (2-oxoglutarate (2OG) and Fe(II)-dependent oxygenase superfamily protein)
- AT1G77330 (2-oxoglutarate (2OG) and Fe(II)-dependent oxygenase superfamily protein)
- EFE (ethylene-forming enzyme)

Phytohormone action > ethylene > biosynthesis > substrate adaptor of regulatory CUL3-BTB ubiquitin ligase (ETO) (3):
- EOL1 (ETO1-like 1)
- EOL2 (ETO1-like 2)
- ETO1 (tetratricopeptide repeat (TPR)-containing protein)

Identifier: 11.5.1
Parent bin: Phytohormone action > ethylene
Child terms with annotated genes: Phytohormone action > ethylene > biosynthesis > 1-aminocyclopropane-1-carboxylate (ACC) synthase (9); Phytohormone action > ethylene > biosynthesis > 1-aminocyclopropane-1-carboxylate (ACC) oxidase (5); Phytohormone action > ethylene > biosynthesis > substrate adaptor of regulatory CUL3-BTB ubiquitin ligase (ETO) (3)
